FMN biosynthesis in Asbolus verrucosus

Class: Cofactor biosynthesis. Proteins placed by automatic annotation (unreviewed entries).

Sub-pathway: FMN from riboflavin (ATP route)
Step 1 of 1: riboflavin kinase (EC 2.7.1.26). Genes: BDFB_006498 (A0A482VL91)
  riboflavin + ATP = FMN + ADP + H(+) [RHEA:14357]
